Organism: Duganella aquatilis. Proteins placed by automatic annotation (unreviewed entries).

Sub-pathway: FMN from riboflavin (ATP route)
Step 1 of 1: riboflavin kinase (EC 2.7.1.26); FAD synthase (EC 2.7.7.2). Genes: GJ698_04090 (A0A844D7P9)
  riboflavin + ATP = FMN + ADP + H(+) [RHEA:14357]
  FMN + ATP + H(+) = FAD + diphosphate [RHEA:17237]

Pathway: FMN biosynthesis (cofactor biosynthesis) in Duganella aquatilis.
